# Glycerophospholipid metabolism - Cronobacter universalis
KEGG pathway cui00564
Organism: Cronobacter universalis (Prokaryotes > Bacteria > Enterobacteria > Cronobacter)
Projected from a reference pathway through KEGG orthologs, so not all of it need apply to this organism.
Class: Metabolism > Lipid metabolism

Phosphatidylethanolamine (PE) biosynthesis, PA => PS => PE (module M00093, complete in this genome):
(1) Phosphatidate => CDP-diacylglycerol. CTP + Phosphatidate <=> Diphosphate + CDP-diacylglycerol (R01799, EC 2.7.7.41). Catalysed by phosphatidate cytidylyltransferase: cdsA (AFK65_03965).
(2) CDP-diacylglycerol => Phosphatidylserine. CDP-diacylglycerol + L-Serine <=> CMP + Phosphatidylserine (R01800, EC 2.7.8.8). Catalysed by CDP-diacylglycerol---serine O-phosphatidyltransferase: pssA (AFK65_14930).
(3) Phosphatidylserine => Phosphatidylethanolamine. Phosphatidylserine <=> Phosphatidylethanolamine + CO2 (R02055, EC 4.1.1.65). Catalysed by phosphatidylserine decarboxylase: psd (AFK65_17280).

Further reactions:
- 1,2-Diacyl-sn-glycerol => Phosphatidate. ATP + 1,2-Diacyl-sn-glycerol <=> ADP + Phosphatidate (R02240, EC 2.7.1.107). Catalysed by diacylglycerol kinase (ATP): AFK65_17625.
- Phosphatidylcholine => 1-Acyl-sn-glycero-3-phosphocholine. Phosphatidylcholine + H2O <=> 1-Acyl-sn-glycero-3-phosphocholine + Fatty acid (R01315, EC 3.1.1.4). Catalysed by phospholipase A1/A2: AFK65_01350.
- Phosphatidylcholine => 2-Acyl-sn-glycero-3-phosphocholine. Phosphatidylcholine + H2O <=> 2-Acyl-sn-glycero-3-phosphocholine + Fatty acid (R01316, EC 3.1.1.32). Catalysed by phospholipase A1/A2: AFK65_01350.
- sn-Glycero-3-phosphocholine => sn-Glycerol 3-phosphate + Choline. sn-Glycero-3-phosphocholine + H2O <=> Choline + sn-Glycerol 3-phosphate (R01030, EC 3.1.4.46). Catalysed by glycerophosphoryl diester phosphodiesterase: ugpQ (AFK65_18520).
- sn-Glycerol 3-phosphate <=> Glycerone phosphate. sn-Glycerol 3-phosphate + NAD+ <=> Glycerone phosphate + NADH + H+ (R00842, EC 1.1.1.94). Catalysed by glycerol-3-phosphate dehydrogenase (NAD(P)+): AFK65_19270.
- 1-Acyl-sn-glycerol 3-phosphate => Phosphatidate. Phosphatidate + CoA <=> 1-Acyl-sn-glycerol 3-phosphate + Acyl-CoA (R02241, EC 2.3.1.51). Catalysed by 1-acyl-sn-glycerol-3-phosphate acyltransferase: AFK65_16170.
- sn-Glycerol 3-phosphate <=> Glycerone phosphate. sn-Glycerol 3-phosphate + NADP+ <=> Glycerone phosphate + NADPH + H+ (R00844, EC 1.1.1.94). Catalysed by glycerol-3-phosphate dehydrogenase (NAD(P)+): AFK65_19270.
- sn-Glycerol 3-phosphate <=> Glycerone phosphate. sn-Glycerol 3-phosphate + FAD <=> Glycerone phosphate + FADH2 (R00848, EC 1.1.5.3). Catalysed by glycerol-3-phosphate dehydrogenase: glpD (AFK65_18420).
- sn-Glycerol 3-phosphate => 1-Acyl-sn-glycerol 3-phosphate. sn-Glycerol 3-phosphate + Acyl-CoA <=> 1-Acyl-sn-glycerol 3-phosphate + CoA (R00851, EC 2.3.1.15). Catalysed by glycerol-3-phosphate O-acyltransferase: AFK65_17630.
- sn-Glycerol 3-phosphate => 1-Acyl-sn-glycerol 3-phosphate. Acyl phosphate + sn-Glycerol 3-phosphate <=> 1-Acyl-sn-glycerol 3-phosphate + Orthophosphate (R12241, EC 2.3.1.275). Catalysed by acyl phosphate:glycerol-3-phosphate acyltransferase: AFK65_16335.
- Phosphatidylserine => 2-Acyl-sn-glycero-3-phosphoserine. Phosphatidylserine + H2O <=> 2-Acyl-sn-glycero-3-phosphoserine + Fatty acid (R04034, EC 3.1.1.32). Catalysed by phospholipase A1/A2: AFK65_01350.
- Phosphatidylethanolamine => 1-Acyl-sn-glycero-3-phosphoethanolamine. Phosphatidylethanolamine + H2O <=> 1-Acyl-sn-glycero-3-phosphoethanolamine + Fatty acid (R02053, EC 3.1.1.4). Catalysed by phospholipase A1/A2: AFK65_01350.
- sn-Glycero-3-phosphoethanolamine => Ethanolamine + sn-Glycerol 3-phosphate. sn-Glycero-3-phosphoethanolamine + H2O <=> Ethanolamine + sn-Glycerol 3-phosphate (R01470, EC 3.1.4.46). Catalysed by glycerophosphoryl diester phosphodiesterase: ugpQ.
- Phosphatidylethanolamine => 2-Acyl-sn-glycero-3-phosphoethanolamine. Phosphatidylethanolamine + H2O <=> 2-Acyl-sn-glycero-3-phosphoethanolamine + Fatty acid (R02054, EC 3.1.1.32). Catalysed by phospholipase A1/A2: AFK65_01350.
- 2-Acyl-sn-glycero-3-phosphoethanolamine => Phosphatidylethanolamine. Acyl-[acyl-carrier protein] + 2-Acyl-sn-glycero-3-phosphoethanolamine <=> Acyl-carrier protein + Phosphatidylethanolamine (R04864, EC 2.3.1.40). Catalysed by acyl-[acyl-carrier-protein]-phospholipid O-acyltransferase / long-chain-fatty-acid--[acyl-carrier-protein] ligase: AFK65_15740.
- CDP-diacylglycerol => Phosphatidate. CDP-diacylglycerol + H2O <=> CMP + Phosphatidate (R01797, EC 3.6.1.26). Catalysed by CDP-diacylglycerol pyrophosphatase: AFK65_19225.
- CDP-diacylglycerol => Phosphatidylglycerophosphate. CDP-diacylglycerol + sn-Glycerol 3-phosphate <=> CMP + Phosphatidylglycerophosphate (R01801, EC 2.7.8.5). Catalysed by CDP-diacylglycerol---glycerol-3-phosphate 3-phosphatidyltransferase: AFK65_12305.
- Phosphatidylglycerophosphate => Phosphatidylglycerol. Phosphatidylglycerophosphate + H2O <=> Phosphatidylglycerol + Orthophosphate (R02029, EC 3.1.3.27). Catalysed by phosphatidylglycerophosphatase A: AFK65_04930; phosphatidylglycerophosphatase B: AFK65_11045; phosphatidylglycerophosphatase C: AFK65_14805.
- Phosphatidylglycerol => Cardiolipin. 2 Phosphatidylglycerol <=> Cardiolipin + Glycerol (R07390, EC 2.7.8.-). Catalysed by cardiolipin synthase A/B: cls (AFK65_11180), AFK65_06385.
- Phosphatidylglycerol => Cardiolipin. Phosphatidylglycerol + Phosphatidylethanolamine <=> Cardiolipin + Ethanolamine (R11062, EC 2.7.8.-). Catalysed by cardiolipin synthase C: AFK65_07495.

Other genes on the map:
- AFK65_01370: lysophospholipase [K01048; EC 3.1.1.5]

Compounds on the reference map, across all species:
Acyl-CoA; L-Serine; Acetaldehyde; sn-Glycerol 3-phosphate; Glycerone phosphate; Choline; Phosphatidylcholine; Ethanolamine; CDP-diacylglycerol; CDP-choline; Phosphatidylglycerol; Ethanolamine phosphate; Phosphatidylethanolamine; Phosphatidate; CDP-glycerol; CDP-ethanolamine; Choline phosphate; sn-Glycerol 1-phosphate; 1,2-Diacyl-sn-glycerol; sn-Glycero-3-phosphocholine; 1-Acyl-sn-glycerol 3-phosphate; 1-Phosphatidyl-D-myo-inositol; N-Methylethanolamine phosphate; sn-Glycero-3-phosphoethanolamine; Phosphatidyl-N-methylethanolamine; Acetylcholine; Phosphatidylserine; Acylglycerone phosphate; 1-Acylglycerophosphoinositol; L-Serine-phosphoethanolamine; Phosphatidylglycerophosphate; 2-Acyl-sn-glycerol 3-phosphate; 1-Acyl-sn-glycero-3-phosphocholine; 2-Acyl-sn-glycero-3-phosphocholine; Phosphatidyl-N-dimethylethanolamine; 1-Acyl-sn-glycero-3-phosphoethanolamine; 3-(O-Geranylgeranyl)-sn-glycerol 1-phosphate; 2,3-Bis-(O-geranylgeranyl)-sn-glycerol 1-phosphate; 2-Acyl-sn-glycero-3-phosphoethanolamine; 2-Acyl-sn-glycero-3-phosphoserine; Aminoacyl-phosphatidylglycerol; Cardiolipin; Triethanolamine; Diethanolamine; Phosphodimethylethanolamine; CDP-2,3-bis-(O-geranylgeranyl)-sn-glycerol; 1-Acyl-sn-glycero-3-phosphoserine; 1-Acyl-sn-glycero-3-phosphoglycerol; Monolysocardiolipin; Diacylglycerylhomoserine; Diacylglyceryl-N,N,N-trimethylhomoserine; 2,3-Bis-(O-geranylgeranyl)-sn-glycero-1-phospho-L-serine; 2,3-Bis-(O-phytanyl)-sn-glycerol 1-phosphate; Heptaprenylglyceryl phosphate; Heptaprenylglycerol; Diacetylheptaprenylglycerol

Modules complete in this genome:
- Phosphatidylethanolamine (PE) biosynthesis, PA => PS => PE (M00093)

Related pathways:
- Glycolysis / Gluconeogenesis; Glycine, serine and threonine metabolism; Glycerolipid metabolism; Inositol phosphate metabolism; Ether lipid metabolism; Pyruvate metabolism
